Pathway: Pyrimidine metabolism - Komagataeibacter xylinus
KEGG pathway gxl00240
Organism: Komagataeibacter xylinus (Prokaryotes > Bacteria > Alphaproteobacteria > Komagataeibacter)
The steps and any description are KEGG's general ones. This genome's genes are matched to them by orthology.
Class: Metabolism > Nucleotide metabolism

Pyrimidine degradation, uracil => beta-alanine, thymine => 3-aminoisobutanoate (module M00046, complete in this genome):
1) Uracil <=> 5,6-Dihydrouracil. 5,6-Dihydrouracil + NAD+ <=> Uracil + NADH + H+ (R00977, EC 1.3.1.1). Catalysed by dihydropyrimidine dehydrogenase (NAD+) subunit PreT: H845_1597; dihydropyrimidine dehydrogenase (NAD+) subunit PreA: H845_1598.
2) 5,6-Dihydrouracil <=> 3-Ureidopropionate. 5,6-Dihydrouracil + H2O <=> 3-Ureidopropionate (R02269, EC 3.5.2.2). Catalysed by dihydropyrimidinase: H845_631, H845_1595.
3) 3-Ureidopropionate => beta-Alanine. 3-Ureidopropionate + H2O <=> beta-Alanine + CO2 + Ammonia (R00905, EC 3.5.1.6). Catalysed by beta-ureidopropionase / N-carbamoyl-L-amino-acid hydrolase: H845_12, H845_74.
4) New starting compound: Thymine <=> (R)-5,6-Dihydrothymine. (R)-5,6-Dihydrothymine + NAD+ <=> Thymine + NADH + H+ (R11026, EC 1.3.1.1). Catalysed by dihydropyrimidine dehydrogenase (NAD+) subunit PreT: H845_1597; dihydropyrimidine dehydrogenase (NAD+) subunit PreA: H845_1598.
5) (R)-5,6-Dihydrothymine <=> (R)-3-Ureidoisobutyrate. (R)-5,6-Dihydrothymine + H2O <=> (R)-3-Ureidoisobutyrate (R03055, EC 3.5.2.2). Catalysed by dihydropyrimidinase: H845_631, H845_1595.
6) (R)-3-Ureidoisobutyrate => (R)-3-Amino-2-methylpropanoate. (R)-3-Ureidoisobutyrate + H2O <=> (R)-3-Amino-2-methylpropanoate + CO2 + Ammonia (R04666, EC 3.5.1.6). Catalysed by beta-ureidopropionase / N-carbamoyl-L-amino-acid hydrolase: H845_12, H845_74.

Pyrimidine deoxyribonucleotide biosynthesis, UDP => dTTP (module M00938, complete in this genome):
1) UDP => dUDP. dUDP + Thioredoxin disulfide + H2O <=> Thioredoxin + UDP (R02018, EC 1.17.4.1). Catalysed by ribonucleoside-diphosphate reductase alpha chain: H845_1811, H845_2833; ribonucleoside-diphosphate reductase beta chain: H845_1417, H845_1810.
2) dUDP <=> dUTP. ATP + dUDP <=> ADP + dUTP (R02331, EC 2.7.4.6). Catalysed by nucleoside-diphosphate kinase: H845_625.
3) dUTP => dUMP. dUTP + H2O <=> dUMP + Diphosphate (R02100, EC 3.6.1.23). Catalysed by dUTP diphosphatase: H845_861.
4) dUMP => dTMP. 5,10-Methylenetetrahydrofolate + dUMP + NADPH + H+ <=> Tetrahydrofolate + dTMP + NADP+ (R06613, EC 2.1.1.148). Catalysed by thymidylate synthase (FAD): H845_2938.
5) dTMP => dTDP. ATP + dTMP <=> ADP + dTDP (R02094, EC 2.7.4.9). Catalysed by dTMP kinase: H845_1827.
6) dTDP <=> dTTP. ATP + dTDP <=> ADP + dTTP (R02093, EC 2.7.4.6). Catalysed by nucleoside-diphosphate kinase: H845_625.

Pyrimidine ribonucleotide biosynthesis, UMP => UDP/UTP,CDP/CTP (module M00052, complete in this genome):
1) UMP <=> UDP. ATP + UMP <=> ADP + UDP (R00158, EC 2.7.4.22). Catalysed by uridylate kinase: H845_521.
2) UDP <=> UTP. ATP + UDP <=> ADP + UTP (R00156, EC 2.7.4.6). Catalysed by nucleoside-diphosphate kinase: H845_625.
3) UTP => CTP. ATP + UTP + Ammonia <=> ADP + Orthophosphate + CTP (R00571, EC 6.3.4.2). Catalysed by CTP synthase: H845_1911. Alternatively: ATP + UTP + L-Glutamine + H2O <=> ADP + Orthophosphate + CTP + L-Glutamate (R00573, EC 6.3.4.2). Catalysed by CTP synthase: H845_1911.
4) CTP <=> CDP. ATP + CDP <=> ADP + CTP (R00570, EC 2.7.4.6). Catalysed by nucleoside-diphosphate kinase: H845_625.

Deoxyribonucleotide biosynthesis, ADP/GDP/CDP/UDP => dATP/dGTP/dCTP/dUTP (module M00053, complete in this genome):
1) ADP => dADP. dADP + Thioredoxin disulfide + H2O <=> Thioredoxin + ADP (R02017, EC 1.17.4.1). Catalysed by ribonucleoside-diphosphate reductase alpha chain: H845_1811, H845_2833; ribonucleoside-diphosphate reductase beta chain: H845_1417, H845_1810.
2) dADP => dATP. ATP + dADP <=> ADP + dATP (R01137, EC 2.7.4.6). Catalysed by nucleoside-diphosphate kinase: H845_625.
3) New starting compound: GDP => dGDP. dGDP + Thioredoxin disulfide + H2O <=> GDP + Thioredoxin (R02019, EC 1.17.4.1). Catalysed by ribonucleoside-diphosphate reductase alpha chain: H845_1811, H845_2833; ribonucleoside-diphosphate reductase beta chain: H845_1417, H845_1810.
4) dGDP => dGTP. ATP + dGDP <=> ADP + dGTP (R01857, EC 2.7.4.6). Catalysed by nucleoside-diphosphate kinase: H845_625.
5) New starting compound: CDP => dCDP. dCDP + Thioredoxin disulfide + H2O <=> Thioredoxin + CDP (R02024, EC 1.17.4.1). Catalysed by ribonucleoside-diphosphate reductase alpha chain: H845_1811, H845_2833; ribonucleoside-diphosphate reductase beta chain: H845_1417, H845_1810.
6) dCDP <=> dCTP. ATP + dCDP <=> ADP + dCTP (R02326, EC 2.7.4.6). Catalysed by nucleoside-diphosphate kinase: H845_625.
7) New starting compound: UDP => dUDP. Reaction R02018 (H845_1811, H845_2833, H845_1417, H845_1810), as in step 1 of module M00938.
8) dUDP <=> dUTP. Reaction R02331 (H845_625), as in step 2 of module M00938.

De novo pyrimidine biosynthesis, glutamine (+ PRPP) => UMP (module M00051, partly present):
1) L-Glutamine => Carbamoyl phosphate. 2 ATP + L-Glutamine + HCO3- + H2O <=> 2 ADP + Orthophosphate + L-Glutamate + Carbamoyl phosphate (R00575, EC 6.3.5.5). Catalysed by carbamoyl-phosphate synthase large subunit: H845_2174; carbamoyl-phosphate synthase small subunit: H845_2173.
2) Carbamoyl phosphate => N-Carbamoyl-L-aspartate. Carbamoyl phosphate + L-Aspartate <=> Orthophosphate + N-Carbamoyl-L-aspartate (R01397, EC 2.1.3.2). Catalysed by aspartate carbamoyltransferase catalytic subunit: H845_2485.
3) N-Carbamoyl-L-aspartate <=> (S)-Dihydroorotate. (S)-Dihydroorotate + H2O <=> N-Carbamoyl-L-aspartate (R01993, EC 3.5.2.3). Catalysed by dihydroorotase: H845_2486, H845_2538.
4) (S)-Dihydroorotate <=> Orotate. (S)-Dihydroorotate + Quinone <=> Orotate + Hydroquinone (R01868, EC 1.3.5.2). Catalysed by dihydroorotate dehydrogenase: H845_2295.
5) Orotate + 5-Phospho-alpha-D-ribose 1-diphosphate <=> Orotidine 5'-phosphate. Orotidine 5'-phosphate + Diphosphate <=> Orotate + 5-Phospho-alpha-D-ribose 1-diphosphate (R01870, EC 2.4.2.10). Catalysed by orotate phosphoribosyltransferase: H845_1806.
6) Orotidine 5'-phosphate => UMP. Orotidine 5'-phosphate <=> UMP + CO2 (R00965, EC 4.1.1.23). Catalysed by orotidine-5'-phosphate decarboxylase: H845_3074.

Further reactions:
- Uracil => (Z)-3-Ureidoacrylate peracid. Uracil + Reduced FMN + Oxygen <=> (Z)-3-Ureidoacrylate peracid + FMN (R09936, EC 1.14.99.46). Catalysed by flavin reductase: H845_108, H845_3133, H845_2379.
- 3-Oxopropanoate => 3-Hydroxypropanoate. 3-Hydroxypropanoate + NADP+ <=> 3-Oxopropanoate + NADPH + H+ (R09289, EC 1.1.1.-). Catalysed by 3-hydroxypropanoate dehydrogenase: H845_3024; 3-hydroxy acid dehydrogenase / malonic semialdehyde reductase: H845_1616, H845_2292.
- Uracil => UMP. UMP + Diphosphate <=> Uracil + 5-Phospho-alpha-D-ribose 1-diphosphate (R00966, EC 2.4.2.9). Catalysed by uracil phosphoribosyltransferase: H845_2177.
- dUMP => dUDP. ATP + dUMP <=> ADP + dUDP (R02098, EC 2.7.4.9). Catalysed by dTMP kinase: H845_1827.
- dTTP => dTMP. dTTP + H2O <=> dTMP + Diphosphate (R11323, EC 3.6.1.9, 3.6.1.-). Catalysed by nucleoside triphosphate diphosphatase: H845_438; nucleoside triphosphate pyrophosphatase: H845_3167, H845_2534.
- UTP => UMP. UTP + H2O <=> UMP + Diphosphate (R00662, EC 3.6.1.9, 3.6.1.-). Catalysed by nucleoside triphosphate diphosphatase: H845_438; nucleoside triphosphate pyrophosphatase: H845_3167, H845_2534.
- CTP => CMP. CTP + H2O <=> CMP + Diphosphate (R00515, EC 3.6.1.9, 3.6.1.-). Catalysed by nucleoside triphosphate diphosphatase: H845_438; nucleoside triphosphate pyrophosphatase: H845_3167, H845_2534.
- CMP <=> CDP. ATP + CMP <=> ADP + CDP (R00512, EC 2.7.4.25). Catalysed by CMP/dCMP kinase: H845_2276.
- dCMP <=> dCDP. ATP + dCMP <=> ADP + dCDP (R01665, EC 2.7.4.25). Catalysed by CMP/dCMP kinase: H845_2276.
- 2'-Deoxy-5-hydroxymethylcytidine-5'-diphosphate => 2'-Deoxy-5-hydroxymethylcytidine-5'-triphosphate. 2'-Deoxy-5-hydroxymethylcytidine-5'-diphosphate + ATP <=> 2'-Deoxy-5-hydroxymethylcytidine-5'-triphosphate + ADP (R00139, EC 2.7.4.6). Catalysed by nucleoside-diphosphate kinase: H845_625.
- Deoxycytidine => Deoxyuridine. Deoxycytidine + H2O <=> Deoxyuridine + Ammonia (R02485, EC 3.5.4.5). Catalysed by cytidine deaminase: H845_880.
- dCTP => dUTP. dCTP + H2O <=> dUTP + Ammonia (R02325, EC 3.5.4.13). Catalysed by dCTP deaminase: H845_2529.
- Cytidine => Uridine. Cytidine + H2O <=> Uridine + Ammonia (R01878, EC 3.5.4.5). Catalysed by cytidine deaminase: H845_880.
- 2',3'-Cyclic UMP => 3'-UMP. 2',3'-Cyclic UMP + H2O <=> 3'-UMP (R03538, EC 3.1.4.16). Catalysed by 2',3'-cyclic-nucleotide 2'-phosphodiesterase: H845_2876.
- 2',3'-Cyclic CMP => 3'-CMP. 2',3'-Cyclic CMP + H2O <=> 3'-CMP (R03929, EC 3.1.4.16). Catalysed by 2',3'-cyclic-nucleotide 2'-phosphodiesterase: H845_2876.

Modules complete in this genome:
- Pyrimidine degradation, uracil => beta-alanine, thymine => 3-aminoisobutanoate (M00046)
- Pyrimidine ribonucleotide biosynthesis, UMP => UDP/UTP,CDP/CTP (M00052)
- Deoxyribonucleotide biosynthesis, ADP/GDP/CDP/UDP => dATP/dGTP/dCTP/dUTP (M00053)
- Pyrimidine deoxyribonucleotide biosynthesis, UDP => dTTP (M00938)
